# Protein homeostasis > ubiquitin-proteasome system > ubiquitin-fold protein conjugation > Cullin-based ubiquitylation complexes > CUL4-DDB1 E3 ubiquitin ligase complexes

Organism: Brassica oleracea
Source: MapMan bin assignment (PLAZA 5.0)

Protein homeostasis > ubiquitin-proteasome system > ubiquitin-fold protein conjugation > Cullin-based ubiquitylation complexes > CUL4-DDB1 E3 ubiquitin ligase complexes > scaffold component CUL4 (3):
- BolC2t10761H
- BolC7t43491H
- BolC9t55708H

Protein homeostasis > ubiquitin-proteasome system > ubiquitin-fold protein conjugation > Cullin-based ubiquitylation complexes > CUL4-DDB1 E3 ubiquitin ligase complexes > core adapter component DDB1 (2):
- BolC3t20633H
- BolC9t56079H

Protein homeostasis > ubiquitin-proteasome system > ubiquitin-fold protein conjugation > Cullin-based ubiquitylation complexes > CUL4-DDB1 E3 ubiquitin ligase complexes > COP10-DET1 module (2):
BolC3t15801H, BolC5t34100H

Protein homeostasis > ubiquitin-proteasome system > ubiquitin-fold protein conjugation > Cullin-based ubiquitylation complexes > CUL4-DDB1 E3 ubiquitin ligase complexes > substrate adaptor activities (12):
BolC9t56397H, BolC9t54425H, BolC6t36625H, BolC1t00363H, BolC9t59411H, BolC3t15400H, BolC1t04878H, BolC3t19265H, BolC4t23211H, BolC3t19963H, BolC7t40519H, BolC5t33875H

Identifier: 19.2.2.8.3
Parent bin: Protein homeostasis > ubiquitin-proteasome system > ubiquitin-fold protein conjugation > Cullin-based ubiquitylation complexes
Child terms with annotated genes: Protein homeostasis > ubiquitin-proteasome system > ubiquitin-fold protein conjugation > Cullin-based ubiquitylation complexes > CUL4-DDB1 E3 ubiquitin ligase complexes > scaffold component CUL4 (3); Protein homeostasis > ubiquitin-proteasome system > ubiquitin-fold protein conjugation > Cullin-based ubiquitylation complexes > CUL4-DDB1 E3 ubiquitin ligase complexes > core adapter component DDB1 (2); Protein homeostasis > ubiquitin-proteasome system > ubiquitin-fold protein conjugation > Cullin-based ubiquitylation complexes > CUL4-DDB1 E3 ubiquitin ligase complexes > COP10-DET1 module (2); Protein homeostasis > ubiquitin-proteasome system > ubiquitin-fold protein conjugation > Cullin-based ubiquitylation complexes > CUL4-DDB1 E3 ubiquitin ligase complexes > substrate adaptor activities (12)
